LPS lipid A biosynthesis in Pelagicoccus albus

Class: Bacterial outer membrane biogenesis. Proteins placed by automatic annotation (unreviewed entries).

Member: UDP-3-O-(3-hydroxymyristoyl)glucosamine N-acyltransferase (EC 2.3.1.191). Genes: lpxD (H5P27_01050, A0A7X1B591)
  a UDP-3-O-[(3R)-3-hydroxyacyl]-alpha-D-glucosamine + a (3R)-hydroxyacyl-[ACP] = a UDP-2-N,3-O-bis[(3R)-3-hydroxyacyl]-alpha-D-glucosamine + holo-[ACP] + H(+) [RHEA:53836]
